Type VI secretion system in Geomonas paludis RG22

Genome GCF_023221575.1 (Thermodesulfobacteriota); 13 of 25 orthologous groups present.

- TssA, Type VI secretion system cap component TssA/VasJ/EvfE, contains ImpA_N domain (COG3515): M1B72_RS15425 (WP_183348055.1, 443 aa)
- TssB, Type VI secretion system sheath component TssB/VipA/Hcp2 (COG3516): M1B72_RS15420 (WP_183348063.1, 174 aa)
- TssC, Type VI secretion system sheath component TssC/VipB (COG3517): M1B72_RS15415 (WP_183348070.1, 493 aa)
- TssD, Type VI secretion system tube protein TssD/Hcp (COG3157): M1B72_RS15410 (WP_183348072.1, 165 aa)
- TssE, Type VI secretion system baseplate component TssE (COG3518): M1B72_RS15405 (WP_183348074.1, 181 aa)
- TssF, Type VI secretion system baseplate component TssF/VasA (COG3519): M1B72_RS15400 (WP_248646507.1, 593 aa)
- TssG, Type VI secretion system baseplate component TssG (COG3520): M1B72_RS15395 (WP_248646505.1, 330 aa)
- TssI, Type VI secretion system spike component VgrG/TssI (COG3501): M1B72_RS12880 (WP_183347279.1, 589 aa), M1B72_RS15390 (WP_248646503.1, 647 aa)
- TssJ, Type VI secretion system outer membrane lipoprotein TssJ/VasD/EvfM/SciN (COG3521): M1B72_RS15445 (WP_248646510.1, 166 aa)
- TssK, Type VI secretion system baseplate component TssK/ImpJ/VasE (COG3522): M1B72_RS15440 (WP_248646508.1, 464 aa)
- TssL, Type VI secretion system membrane component TssL/VasF/DotU (COG3455): M1B72_RS15435 (WP_183348053.1, 221 aa)
- TssM, Type VI secretion system membrane component TssM/ImcF/VasK (COG3523): M1B72_RS15430 (WP_246404847.1, 1156 aa)
- PAAR, Type VI secretion system tip component, contains N-terminal Pro-Ala-Ala-Arg (PAAR) domain (COG4104): M1B72_RS12885 (WP_183347281.1, 89 aa)
Not found in this genome: TssN (COG6047), TssO (COG6048), Fha1 (COG3456), TagF (COG3913), TagJ (COG4455), TagO (COG6040), Tai4 (COG6045), Tsi6 (COG6042), Tsi6 (COG6043), TsiV (COG6046), Tae4 (COG6044), VasL (COG6041)
